Organism: Oryza sativa Kitaake
Source: MapMan bin assignment (PLAZA 5.0)

E2 conjugating enzyme variant component (1):
OsKitaake07g203300

Regulator component (1):
OsKitaake01g003800

MapMan bin: Protein homeostasis > ubiquitin-proteasome system > ubiquitin-fold protein conjugation > Cullin-based ubiquitylation complexes > CUL4-DDB1 E3 ubiquitin ligase complexes > COP10-DET1 module
Identifier: 19.2.2.8.3.3
Parent bin: Protein homeostasis > ubiquitin-proteasome system > ubiquitin-fold protein conjugation > Cullin-based ubiquitylation complexes > CUL4-DDB1 E3 ubiquitin ligase complexes
Child terms with annotated genes: Protein homeostasis > ubiquitin-proteasome system > ubiquitin-fold protein conjugation > Cullin-based ubiquitylation complexes > CUL4-DDB1 E3 ubiquitin ligase complexes > COP10-DET1 module > E2 conjugating enzyme variant component COP10 (1); Protein homeostasis > ubiquitin-proteasome system > ubiquitin-fold protein conjugation > Cullin-based ubiquitylation complexes > CUL4-DDB1 E3 ubiquitin ligase complexes > COP10-DET1 module > regulator component DET1 (1)
